AGORA2 Bacillus amyloliquefaciens subsp amyloliquefaciens DC 12: Biotin metabolism
Organism: Bacillus amyloliquefaciens subsp amyloliquefaciens DC 12
7 reactions and 9 genes.

reaction | equation | compartment | EC | gene rule | PMID
8-amino-7-oxononanoate synthase | L-alanine + H+ + Pimeloyl-CoA <-> 8-Amino-7-oxononanoate + CO2 + CoA | cytosol | 2.3.1.47 | g.207940.CDS.1764 | -
adenosylmethionine-8-amino-7-oxononanoate transaminase | 8-Amino-7-oxononanoate + S-Adenosyl-L-methionine <-> S-Adenosyl-4-methylthio-2-oxobutanoate + 7,8-Diaminononanoate | cytosol | 2.6.1.62 | g.207940.CDS.1802 or g.207940.CDS.483 | -
dethiobiotin synthase | ATP + CO2 + 7,8-Diaminononanoate -> ADP + Dethiobiotin + 3 H+ + phosphate | cytosol | 6.3.3.3 | g.207940.CDS.1876 | -
Biotin synthase | S-Adenosyl-L-methionine + Dethiobiotin + Sulfur -> Biotin + 5-Deoxyadenosine + H+ + L-methionine | cytosol | 2.8.1.6 | g.207940.CDS.1171 | -
biotin-[acetyl-CoA-carboxylase] ligase, irreversible | Biotinyl-5-AMP + Diphosphate -> ATP + Biotin + H+ | cytosol | 6.2.1.11, 6.3.4.9, 6.3.4.10, 6.3.4.11, 6.3.4.15 | g.207940.CDS.1731 | -
biotin-carboxyl-carrier-protein:carbon-dioxide ligase (ADP-forming) | Holocarboxylase (biotin covalent bound to Lys residue of apoC) + ATP + Bicarbonate -> ADP + Carboxybiotin-carboxyl-carrier protein + H+ + phosphate | cytosol | - | g.207940.CDS.956 and g.207940.CDS.1731 and g.207940.CDS.1871 and g.207940.CDS.1731 | -
Biotinidase (Biotin) | Biocytin + H2O -> Biotin + L-lysine | cytosol | 3.5.1.12 | g.207940.CDS.1723 | -